Organism: Streptomyces venezuelae ATCC 10712. Proteins placed by automatic annotation (unreviewed entries).

Sub-pathway: (S)-malate from isocitrate
Step 2 of 2: malate synthase (EC 2.3.3.9). Genes: SVEN_5568 (F2R845), SVEN_6102 (F2RCD7)
  glyoxylate + acetyl-CoA + H2O = (S)-malate + CoA + H(+) [RHEA:18181]

Pathway: glyoxylate cycle (carbohydrate metabolism) in Streptomyces venezuelae ATCC 10712.
